Cellular respiration > oxidative phosphorylation > cytochrome c oxidase complex > accessory assembly components
Magnolia biondii, MapMan bin assignment (PLAZA 5.0)

Identifier: 2.4.5.2
Parent bin: Cellular respiration > oxidative phosphorylation > cytochrome c oxidase complex
Child terms with annotated genes: Cellular respiration > oxidative phosphorylation > cytochrome c oxidase complex > accessory assembly components > component COX11 (1); Cellular respiration > oxidative phosphorylation > cytochrome c oxidase complex > accessory assembly components > component COX15 (1); Cellular respiration > oxidative phosphorylation > cytochrome c oxidase complex > accessory assembly components > component COX16 (2); Cellular respiration > oxidative phosphorylation > cytochrome c oxidase complex > accessory assembly components > component COX17 (2); Cellular respiration > oxidative phosphorylation > cytochrome c oxidase complex > accessory assembly components > membrane insertase component COX18/Oxa1 (2); Cellular respiration > oxidative phosphorylation > cytochrome c oxidase complex > accessory assembly components > component COX19 (1); Cellular respiration > oxidative phosphorylation > cytochrome c oxidase complex > accessory assembly components > metallochaperone component HCC/SCO1 (2)

Cellular respiration > oxidative phosphorylation > cytochrome c oxidase complex > accessory assembly components > component COX11 (1):
MBI16_g12479_MAGBIO

Cellular respiration > oxidative phosphorylation > cytochrome c oxidase complex > accessory assembly components > component COX15 (1):
MBI14_g30901_MAGBIO

Cellular respiration > oxidative phosphorylation > cytochrome c oxidase complex > accessory assembly components > component COX16 (2):
- MBI07_g30981_MAGBIO
- MBI07_g44648_MAGBIO

Cellular respiration > oxidative phosphorylation > cytochrome c oxidase complex > accessory assembly components > component COX17 (2):
- MBI03_g28426_MAGBIO
- MBI06_g21936_MAGBIO

Cellular respiration > oxidative phosphorylation > cytochrome c oxidase complex > accessory assembly components > membrane insertase component COX18/Oxa1 (2):
MBI06_g08461_MAGBIO MBI07_g23927_MAGBIO

Cellular respiration > oxidative phosphorylation > cytochrome c oxidase complex > accessory assembly components > component COX19 (1):
- MBI04_g27065_MAGBIO

Cellular respiration > oxidative phosphorylation > cytochrome c oxidase complex > accessory assembly components > metallochaperone component HCC/SCO1 (2):
MBI02_g08738_MAGBIO, MBI08_g18758_MAGBIO
